Organism: Paenibacillus sabinae T27. Proteins placed by automatic annotation (unreviewed entries).

Sub-pathway: heme O from protoheme
Step 1 of 1: heme o synthase (EC 2.5.1.141). Genes: ctaB (PSAB_19815, X5A4Z5)
  heme b + (2E,6E)-farnesyl diphosphate + H2O = Fe(II)-heme o + diphosphate [RHEA:28070]

Pathway: heme O biosynthesis (porphyrin-containing compound metabolism) in Paenibacillus sabinae T27.
